Glycolysis / Gluconeogenesis - Cardinium endosymbiont cEper1 of Encarsia pergandiella
KEGG pathway che00010
Organism: Cardinium endosymbiont cEper1 of Encarsia pergandiella (Prokaryotes > Bacteria > Bacteroidota > Cardinium)
Projected from a reference pathway through KEGG orthologs, so not all of it need apply to this organism.
Class: Metabolism > Carbohydrate metabolism

Glycolysis is the process of converting glucose into pyruvate and generating small amounts of ATP (energy) and NADH (reducing power). It is a central pathway that produces important precursor metabolites: six-carbon compounds of glucose-6P and fructose-6P and three-carbon compounds of glycerone-P, glyceraldehyde-3P, glycerate-3P, phosphoenolpyruvate, and pyruvate. Acetyl-CoA, another important precursor metabolite, is produced by oxidative decarboxylation of pyruvate. When the enzyme genes of this pathway are examined in completely sequenced genomes, the reaction steps of three-carbon compounds from glycerone-P to pyruvate form a conserved core module, which is found in almost all organisms and which sometimes contains operon structures in bacterial genomes. Gluconeogenesis is a synthesis pathway of glucose from noncarbohydrate precursors. It is essentially a reversal of glycolysis with minor variations of alternative paths.

[Pyruvate oxidation, pyruvate => acetyl-CoA (module M00307, complete in this genome)]
1) Pyruvate + Thiamin diphosphate => 2-(alpha-Hydroxyethyl)thiamine diphosphate. Pyruvate + Thiamin diphosphate <=> 2-(alpha-Hydroxyethyl)thiamine diphosphate + CO2 (R00014, EC 1.2.4.1). Catalysed by pyruvate dehydrogenase E1 component subunit alpha: pdhA (CAHE_0453); pyruvate dehydrogenase E1 component subunit beta: pdhB (CAHE_0063).
2) 2-(alpha-Hydroxyethyl)thiamine diphosphate + Enzyme N6-(lipoyl)lysine <=> [Dihydrolipoyllysine-residue acetyltransferase] S-acetyldihydrolipoyllysine + Thiamin diphosphate (R03270, EC 1.2.4.1). Catalysed by pyruvate dehydrogenase E1 component subunit alpha: pdhA; pyruvate dehydrogenase E1 component subunit beta: pdhB.
3) [Dihydrolipoyllysine-residue acetyltransferase] S-acetyldihydrolipoyllysine <=> Acetyl-CoA + Enzyme N6-(dihydrolipoyl)lysine. Acetyl-CoA + Enzyme N6-(dihydrolipoyl)lysine <=> CoA + [Dihydrolipoyllysine-residue acetyltransferase] S-acetyldihydrolipoyllysine (R02569, EC 2.3.1.12). Catalysed by pyruvate dehydrogenase E2 component (dihydrolipoyllysine-residue acetyltransferase): pdhC (CAHE_0047).
* Alternative to steps 1-3: Pyruvate => Acetyl-CoA. Pyruvate + CoA + NAD+ <=> Acetyl-CoA + CO2 + NADH + H+ (R00209, EC 1.2.1.104). Catalysed by pyruvate dehydrogenase E1 component subunit alpha: pdhA; pyruvate dehydrogenase E1 component subunit beta: pdhB; dihydrolipoyl dehydrogenase: lpdA (CAHE_0581); pyruvate dehydrogenase E2 component (dihydrolipoyllysine-residue acetyltransferase): pdhC.
4) Enzyme N6-(dihydrolipoyl)lysine <=> Enzyme N6-(lipoyl)lysine. Enzyme N6-(dihydrolipoyl)lysine + NAD+ <=> Enzyme N6-(lipoyl)lysine + NADH + H+ (R07618, EC 1.8.1.4). Catalysed by dihydrolipoyl dehydrogenase: lpdA.

[Glycolysis, core module involving three-carbon compounds (module M00002, partly present)]
1) Glycerone phosphate <=> D-Glyceraldehyde 3-phosphate. D-Glyceraldehyde 3-phosphate <=> Glycerone phosphate (R01015, EC 5.3.1.1). Catalysed by triosephosphate isomerase (TIM): tpiA (CAHE_0062).
2) D-Glyceraldehyde 3-phosphate <=> 3-Phospho-D-glyceroyl phosphate. D-Glyceraldehyde 3-phosphate + Orthophosphate + NAD+ <=> 3-Phospho-D-glyceroyl phosphate + NADH + H+ (R01061, EC 1.2.1.12). Catalysed by glyceraldehyde 3-phosphate dehydrogenase (phosphorylating): gap (CAHE_0506).
3) 3-Phospho-D-glyceroyl phosphate <=> 3-Phospho-D-glycerate. ATP + 3-Phospho-D-glycerate <=> ADP + 3-Phospho-D-glyceroyl phosphate (R01512, EC 2.7.2.3). Catalysed by phosphoglycerate kinase: pgk (CAHE_0097).
4) 3-Phospho-D-glycerate <=> 2-Phospho-D-glycerate. 2-Phospho-D-glycerate <=> 3-Phospho-D-glycerate (R01518, EC 5.4.2.12). Catalysed by 2,3-bisphosphoglycerate-independent phosphoglycerate mutase: gpmI (CAHE_0692).
5) 2-Phospho-D-glycerate <=> Phosphoenolpyruvate. 2-Phospho-D-glycerate <=> Phosphoenolpyruvate + H2O (R00658, EC 4.2.1.11). Catalysed by enolase 1/2/3: eno (CAHE_0835).
6) Phosphoenolpyruvate => Pyruvate. Reaction R00200. No gene is listed for this step.

[Further reactions]
* Pyruvate <=> Phosphoenolpyruvate. ATP + Pyruvate + Orthophosphate <=> AMP + Phosphoenolpyruvate + Diphosphate (R00206, EC 2.7.9.1). Catalysed by pyruvate, orthophosphate dikinase: ppdK (CAHE_0052).
* Acetate => Acetyl-CoA. ATP + Acetate + CoA <=> AMP + Diphosphate + Acetyl-CoA (R00235, EC 6.2.1.1). Catalysed by acetyl-CoA synthetase: Acss2 (CAHE_0765).

[Compounds on the reference map, across all species]
Pyruvate; Acetyl-CoA; D-Glucose; Acetate; Oxaloacetate; Thiamin diphosphate; Phosphoenolpyruvate; Acetaldehyde; D-Fructose 6-phosphate; D-Glucose 1-phosphate; Glycerone phosphate; D-Glyceraldehyde 3-phosphate; (S)-Lactate; 3-Phospho-D-glycerate; beta-D-Glucose; 3-Phospho-D-glyceroyl phosphate; alpha-D-Glucose; D-Fructose 1,6-bisphosphate; Ethanol; 2-Phospho-D-glycerate; alpha-D-Glucose 6-phosphate; 2,3-Bisphospho-D-glycerate; beta-D-Glucose 6-phosphate; Salicin; 2-(alpha-Hydroxyethyl)thiamine diphosphate; Arbutin; Arbutin 6-phosphate; Salicin 6-phosphate; Enzyme N6-(lipoyl)lysine; Enzyme N6-(dihydrolipoyl)lysine; [Dihydrolipoyllysine-residue acetyltransferase] S-acetyldihydrolipoyllysine

[Modules complete in this genome]
* Pyruvate oxidation, pyruvate => acetyl-CoA (M00307)

[Related pathways]
* Citrate cycle (TCA cycle); Pyruvate metabolism; Propanoate metabolism
